MapMan bin: Cell cycle organisation > DNA replication > preinitiation > origin recognition complex > component ORC5
Species: Prasinoderma coloniale
Database: MapMan bin assignment (PLAZA 5.0)
Identifier: 13.2.1.1.5
Parent bin: Cell cycle organisation > DNA replication > preinitiation > origin recognition complex

Genes assigned to this bin (1):
- PRCOL_00005952
